Ribosome 30S subunit in Marinicauda algicola RMAR8-3

Genome GCF_017161425.1 (Alphaproteobacteria); 21 of 21 orthologous groups present.

- RpsA, Ribosomal protein S1 (COG0539): JW792_RS12010 (WP_135995612.1, 568 aa)
- RpsB, Ribosomal protein S2 (COG0052): JW792_RS03885 (WP_135997379.1, 288 aa)
- RpsC, Ribosomal protein S3 (COG0092): JW792_RS06560 (WP_135997458.1, 234 aa)
- RpsD, Ribosomal protein S4 or related protein (COG0522): JW792_RS08355 (WP_135996158.1, 205 aa)
- RpsE, Ribosomal protein S5 (COG0098): JW792_RS06505 (WP_135997469.1, 195 aa)
- RpsF, Ribosomal protein S6 (COG0360): JW792_RS02625 (WP_135994214.1, 116 aa)
- RpsG, Ribosomal protein S7 (COG0049): JW792_RS06610 (WP_135997606.1, 156 aa)
- RpsH, Ribosomal protein S8 (COG0096): JW792_RS06520 (WP_135997466.1, 132 aa)
- RpsI, Ribosomal protein S9 (COG0103): JW792_RS05045 (WP_241095110.1, 131 aa)
- RpsJ, Ribosomal protein S10 (COG0051): JW792_RS06595 (WP_135945863.1, 104 aa)
- RpsK, Ribosomal protein S11 (COG0100): JW792_RS06475 (WP_135997475.1, 129 aa)
- RpsL, Ribosomal protein S12 (COG0048): JW792_RS06615 (WP_009801142.1, 123 aa)
- RpsM, Ribosomal protein S13 (COG0099): JW792_RS06480 (WP_135997474.1, 122 aa)
- RpsN, Ribosomal protein S14 (COG0199): JW792_RS06525 (WP_135997465.1, 101 aa)
- RpsO, Ribosomal protein S15P/S13E (COG0184): JW792_RS13260 (WP_135995384.1, 89 aa)
- RpsP, Ribosomal protein S16 (COG0228): JW792_RS12705 (WP_135995484.1, 149 aa)
- RpsQ, Ribosomal protein S17 (COG0186): JW792_RS06545 (WP_135997461.1, 78 aa)
- RpsR, Ribosomal protein S18 (COG0238): JW792_RS02620 (WP_135994215.1, 84 aa)
- RpsS, Ribosomal protein S19 (COG0185): JW792_RS06570 (WP_135997456.1, 92 aa)
- RpsT, Ribosomal protein S20 (COG0268): JW792_RS11575 (WP_135995692.1, 89 aa)
- RpsU, Ribosomal protein S21 (COG0828): JW792_RS14870 (WP_135995020.1, 78 aa)
